# Vancomycin resistance - Tenacibaculum mesophilum
KEGG pathway tmp01502
Organism: Tenacibaculum mesophilum (Prokaryotes > Bacteria > Bacteroidota > Tenacibaculum)
Derived from the reference map by orthology, which does not show that the pathway is active here.
Only part of this genome's gene assignments is listed here.
Class: Human Diseases > Drug resistance: antimicrobial

Vancomycin (VCM) is a glycopeptide antibiotic agent that inhibits the synthesis of peptidolgycan in the production of bacterial cell walls. It is active in most Gram-positive bacteria and acts by binding to the D-Ala-D-Ala C-terminus of pentapeptide, thus blocking the addition of subunits to the peptidoglycan backbone. The resistance to VCM was first described among enterococci in the late 1980s in Europe. Subsequently, vancomycin-resistant enteococci (VRE) have been observed in many countries. The genes encoding resistance are carried on plasmids that can tranfer themselves from cell to cell and on tranponsons that can jump from plamids to the chromosome. Up to now, at least six resistance operon types are characterized, namely VanA, VanB, VanC, VanD, VanE and VanG. The VanA and VanB operons are detected on plasmids or in the chromosome, whereas the rest are found in the chromosome. In addition, Streptomyces, which is non-pathogenic, non-glycopeptide-producing actinomycete, also shows high-level resistance to VCM. In Streptomyces, novel genes (vanK and vanJ) are characterized with no counterparts found in the resistance clusters of pathogenic bacteria. The expression of vancomycin resistance pathway is induced by the VanS-VanR two component system, and D-Ala-D-Lac or D-Ala-D-Ser dipsipeptides are formed in place of D-Ala-D-Ala dipeptide. Thus, VCM cannot bind to pentadepsipeptide[D-Lac] or pentadepsipeptide[D-Ser]. The D-Ala-D-Lac variation shows high levels of resistance to VCM, especially in VanA type, wheras the D-Ala-D-Ser variation shows low levels of resistance. The modified pepidoglycan can interact with cross-linking enzymes (PBPs), thus cell wall is successfully formed.

[Genes]
- F9Y86_05505: phospho-N-acetylmuramoyl-pentapeptide-transferase [K01000; EC 2.7.8.13]
- alr (F9Y86_08815): alanine racemase [K01775; EC 5.1.1.1]
- alr (F9Y86_10250): alanine racemase [K01775; EC 5.1.1.1]
- F9Y86_14305: D-alanine--D-alanine ligase [K01921; EC 6.3.2.4]
- murF (F9Y86_04590): UDP-N-acetylmuramoyl-tripeptide--D-alanyl-D-alanine ligase [K01929; EC 6.3.2.10]
- murG (F9Y86_05485): undecaprenyldiphospho-muramoylpentapeptide beta-N-acetylglucosaminyltransferase [K02563; EC 2.4.1.227]
- F9Y86_02920: peptidase M15 [K08641; EC 3.4.13.22]
